IMP biosynthesis via salvage pathway in Lachnoanaerobaculum saburreum F0468

Class: Purine metabolism. Proteins placed by automatic annotation (unreviewed entries).

Sub-pathway: IMP from hypoxanthine
Step 1 of 1: hypoxanthine phosphoribosyltransferase (EC 2.4.2.8). Genes: hpt (HMPREF9970_1749, I0R658)
  IMP + diphosphate = hypoxanthine + 5-phospho-alpha-D-ribose 1-diphosphate [RHEA:17973]
  GMP + diphosphate = guanine + 5-phospho-alpha-D-ribose 1-diphosphate [RHEA:25424]
